One subsystem of KBase model GCF_000014245.1, a genome-scale metabolic model of Chelativorans sp. BNC1: 14 reactions and 27 genes.
The model file names no subsystems; reactions are grouped by the subsystem or pathway that their identifiers have in BiGG, VMH, KEGG or MetaCyc, so a group may be only a fragment of its pathway.

1. L-Aspartic acid:oxygen oxidoreductase (deaminating), EC 1.4.3.16, 1.4.3.2
   H2O + O2 + L-Aspartate => NH3 + H2O2 + Oxaloacetate  (cytosol)
   Genes: MESO_RS14740

2. L-Aspartate:2-oxoglutarate aminotransferase, EC 2.6.1.1
   2-Oxoglutarate + L-Aspartate <=> L-Glutamate + Oxaloacetate  (cytosol)
   Genes: MESO_RS20120 and MESO_RS01910 and MESO_RS11500 and MESO_RS12450 and MESO_RS02050

3. L-glutamine:D-fructose-6-phosphate isomerase (deaminating), EC 2.6.1.16
   L-Glutamine + D-fructose-6-phosphate <=> L-Glutamate + D-Glucosamine phosphate  (cytosol)
   Genes: MESO_RS10405 and MESO_RS19755

4. (S)-1-pyrroline-5-carboxylate:NAD+ oxidoreductase, EC 1.5.1.12
   2 H2O + NAD + 1-Pyrroline-5-carboxylate <=> NADH + L-Glutamate + H+  (cytosol)
   Genes: MESO_RS08475

5. L-Glutamate:NAD+ oxidoreductase (deaminating), EC 1.4.1.2, 1.4.1.3, 1.4.1.4
   H2O + NAD + L-Glutamate <=> NADH + NH3 + 2-Oxoglutarate + H+  (cytosol)
   Genes: MESO_RS19100

6. 4-Aminobutanoate:2-oxoglutarate aminotransferase, EC 2.6.1.19
   2-Oxoglutarate + GABA <=> L-Glutamate + 4-Oxobutanoate  (cytosol)
   Genes: MESO_RS13995

7. L-Glutamate:ammonia ligase (ADP-forming), EC 6.3.1.2
   ATP + NH3 + L-Glutamate => ADP + Phosphate + L-Glutamine + H+  (cytosol)
   Genes: MESO_RS09580

8. L-aspartate:L-glutamine amido-ligase (AMP-forming), EC 6.3.5.4
   H2O + ATP + L-Aspartate + L-Glutamine => PPi + AMP + L-Glutamate + 2 H+ + L-Asparagine  (cytosol)
   Genes: MESO_RS16370 and MESO_RS14270

9. L-Glutamate:NADP+ oxidoreductase (transaminating), EC 1.4.1.13
   NADP + 2 L-Glutamate <=> NADPH + 2-Oxoglutarate + L-Glutamine + H+  (cytosol)
   Genes: MESO_RS15660 and MESO_RS15655

10. L-Glutamine amidohydrolase, EC 3.5.1.2, 3.5.1.38, 6.3.5.4
   H2O + L-Glutamine => NH3 + L-Glutamate  (cytosol)
   Genes: MESO_RS09175 and MESO_RS00505

11. Succinate-semialdehyde:NADP+ oxidoreductase, EC 1.2.1.16, 1.2.1.79
   H2O + NADP + 4-Oxobutanoate => NADPH + Succinate + 2 H+  (cytosol)
   Genes: MESO_RS07025

12. L-Alanine:NAD+ oxidoreductase (deaminating), EC 1.4.1.1
   H2O + NAD + L-Alanine <=> NADH + NH3 + Pyruvate + H+  (cytosol)
   Genes: MESO_RS08995

13. L-Citrulline:L-aspartate ligase (AMP-forming), EC 6.3.4.5
   ATP + L-Aspartate + Citrulline <=> PPi + AMP + 2 H+ + L-Argininosuccinate  (cytosol)
   Genes: MESO_RS18710

14. 2-(Nomega-L-arginino)succinate arginine-lyase (fumarate-forming), EC 4.3.2.1
   L-Argininosuccinate <=> L-Arginine + Fumarate  (cytosol)
   Genes: MESO_RS17165 and MESO_RS13745 and MESO_RS15090 and MESO_RS04560 and MESO_RS13865 and MESO_RS13875

Subsystem: Alanine, aspartate and glutamate metabolism